XMP biosynthesis via de novo pathway in Anas platyrhynchos

Class: Purine metabolism. Proteins placed by automatic annotation (unreviewed entries).

Sub-pathway: XMP from IMP
Step 1 of 1: IMP dehydrogenase (EC 1.1.1.205). Genes: Anapl_05421 (R0JFS9)
  IMP + NAD(+) + H2O = XMP + NADH + H(+) [RHEA:11708]
